Multi-process regulation > SnRK1-kinase regulatory system > SnRK1 protein kinase complex > catalytic subunit alpha
Marchantia polymorpha, MapMan bin assignment (PLAZA 5.0)

Identifier: 27.3.1.1
Parent bin: Multi-process regulation > SnRK1-kinase regulatory system > SnRK1 protein kinase complex

Genes assigned to this bin (2):
- Mapoly0160s0010
- Mapoly0038s0082
